Ribosome biogenesis in eukaryotes - Aythya fuligula (tufted duck)
KEGG pathway aful03008
Organism: Aythya fuligula (tufted duck) (Eukaryotes > Animals > Birds > Anseriformes)
Projected from a reference pathway through KEGG orthologs, so not all of it need apply to this organism.
Class: Genetic Information Processing > Translation

[Genes]
* CSNK2A2 (116493980): casein kinase II subunit alpha' [K03097; EC 2.7.11.1]
* CSNK2A1 (116495603): casein kinase II subunit alpha [K03097; EC 2.7.11.1]
* NOL6 (116500706): nucleolar protein 6 [K14544]
* 116501266: LOW QUALITY PROTEIN: nucleolar protein 6-like [K14544]
* RRP7A (116494590): ribosomal RNA-processing protein 7 homolog A [K14545]
* WDR43 (116487119): WD repeat-containing protein 43 [K14546]
* UTP4 (116494206): U3 small nucleolar RNA-associated protein 4 homolog [K14548]
* UTP15 (116501130): U3 small nucleolar RNA-associated protein 15 homolog [K14549]
* HEATR1 (116487264): HEAT repeat-containing protein 1 [K14550]
* WDR75 (116490917): WD repeat-containing protein 75 [K14552]
* UTP18 (116496636): U3 small nucleolar RNA-associated protein 18 homolog [K14553]
* WDR36 (116500959): WD repeat-containing protein 36 [K14554]
* TBL3 (116495475): transducin beta-like protein 3 [K14555]
* WDR3 (116492955): WD repeat-containing protein 3 [K14556]
* UTP6 (116496723): U3 small nucleolar RNA-associated protein 6 homolog [K14557]
* PWP2 (116500529): periodic tryptophan protein 2 homolog isoform X1 [K14558]
* MPHOSPH10 (116493421): U3 small nucleolar ribonucleoprotein protein MPP10 [K14559]
* IMP3 (116487161): U3 small nucleolar ribonucleoprotein protein IMP3 [K14560]
* TCOF1 (116494827): treacle protein [K14562]
* NOP56 (116488946): nucleolar protein 56 [K14564]
* NOP58 (116490870): nucleolar protein 58 [K14565]
* SNU13 (116500595): NHP2-like protein 1 [K12845]
* DKC1 (116494530): H/ACA ribonucleoprotein complex subunit DKC1 [K11131; EC 5.4.99.-]
* NHP2 (116494815): H/ACA ribonucleoprotein complex subunit 2 [K11129]
* GAR1 (116489037): H/ACA ribonucleoprotein complex subunit 1 [K11128]
* FCF1 (116489810): rRNA-processing protein FCF1 homolog [K14566]
* UTP14A (116494349): U3 small nucleolar RNA-associated protein 14 homolog A [K14567]
* DROSHA (116486447): ribonuclease 3 [K03685; EC 3.1.26.3]
* EMG1 (116501529): ribosomal RNA small subunit methyltransferase NEP1 [K14568; EC 2.1.1.260]
* BMS1 (116491403): ribosome biogenesis protein BMS1 homolog isoform X1 [K14569]
* NAT10 (116489590): RNA cytidine acetyltransferase [K14521; EC 2.3.1.-]
* RCL1 (116500546): RNA 3'-terminal phosphate cyclase-like protein [K11108]
* POP1 (116486549): ribonucleases P/MRP protein subunit POP1 [K01164; EC 3.1.26.5]
* RPP38 (116485849): ribonuclease P protein subunit p38 [K14523; EC 3.1.26.5]
* POP4 (116494215): ribonuclease P protein subunit p29 [K03538; EC 3.1.26.5]
* POP5 (116495983): ribonuclease P/MRP protein subunit POP5 [K03537; EC 3.1.26.5]
* RPP25 (116493520): ribonuclease P protein subunit p25 [K14525; EC 3.1.26.5]
* RPP25L (116500704): ribonuclease P protein subunit p25-like protein [K14525; EC 3.1.26.5]
* RPP30 (116491610): ribonuclease P protein subunit p30 [K03539; EC 3.1.26.5]
* RPP40 (116486634): ribonuclease P protein subunit p40 [K14530; EC 3.1.26.5]
* REXO1 (116499071): RNA exonuclease 1 homolog [K14570; EC 3.1.-.-]
* REXO5 (116495308): RNA exonuclease 5 isoform X1 [K14570; EC 3.1.-.-]
* REXO2 (116497952): oligoribonuclease, mitochondrial [K13288; EC 3.1.-.-]
* XRN1 (116492666): 5'-3' exoribonuclease 1 isoform X1 [K12618; EC 3.1.13.-]
* XRN2 (116487069): LOW QUALITY PROTEIN: 5'-3' exoribonuclease 2 [K12619; EC 3.1.13.-]
* GTPBP4 (116486330): nucleolar GTP-binding protein 1 [K06943]
* GNL2 (116498124): nucleolar GTP-binding protein 2 [K14537]
* GNL3 (116493252): guanine nucleotide-binding protein-like 3 [K14538]
* NVL (116487414): nuclear valosin-containing protein-like [K14571]
* MDN1 (116487036): midasin isoform X1 [K14572]
* NOB1 (116493909): RNA-binding protein NOB1 [K11883]
* RAN (116496120): GTP-binding nuclear protein Ran [K07936]
* XPO1 (116487238): exportin-1 [K14290]
* NMD3 (116492707): 60S ribosomal export protein NMD3 [K07562]
* NXF1 (116501709): nuclear RNA export factor 1 [K14284]
* NXT2 (116494381): NTF2-related export protein 2 [K14285]
* EIF6 (116495632): eukaryotic translation initiation factor 6 [K03264]
* SBDS (116497265): ribosome maturation protein SBDS [K14574]
* EFL1 (116493660): elongation factor-like GTPase 1 [K14536; EC 3.6.5.-]
* LSG1 (116492675): large subunit GTPase 1 homolog [K14539; EC 3.6.1.-]
* AFG2A (116488432): ATPase family protein 2 homolog [K14575]
* AK6 (116500682): adenylate kinase isoenzyme 6 [K18532; EC 2.7.4.3]
* RIOK1 (116486771): serine/threonine-protein kinase RIO1 [K07178; EC 2.7.11.1]
* RIOK2 (116501149): serine/threonine-protein kinase RIO2 isoform X1 [K07179; EC 2.7.11.1]
* 116501579: 18S ribosomal RNA [K01979]
* 116501578: 5.8S ribosomal RNA [K01986]
* 116501580: 28S ribosomal RNA [K01982]
* 116492791: 5S ribosomal RNA [K01981]
* 116492830: 5S ribosomal RNA [K01981]
* 116497480: small nucleolar RNA U3 [K14483]
* 116497482: small nucleolar RNA U3 [K14483]
* 116497470: small nucleolar RNA U3 [K14483]
* 116497481: small nucleolar RNA U3 [K14483]
